L-leucine degradation in Takifugu rubripes

Class: Amino-acid degradation. Proteins placed by automatic annotation (unreviewed entries).

Sub-pathway: (S)-3-hydroxy-3-methylglutaryl-CoA from 3-isovaleryl-CoA
Step 1 of 3: isovaleryl-CoA dehydrogenase (EC 1.3.8.4); short-chain acyl-CoA dehydrogenase (EC 1.3.8.1). Genes: ivd (A0A674NZH2)
  3-methylbutanoyl-CoA + oxidized [electron-transfer flavoprotein] + H(+) = 3-methylbut-2-enoyl-CoA + reduced [electron-transfer flavoprotein] [RHEA:12276]
  butanoyl-CoA + oxidized [electron-transfer flavoprotein] + H(+) = (2E)-butenoyl-CoA + reduced [electron-transfer flavoprotein] [RHEA:24004]
  hexanoyl-CoA + oxidized [electron-transfer flavoprotein] + H(+) = (2E)-hexenoyl-CoA + reduced [electron-transfer flavoprotein] [RHEA:43464]
  pentanoyl-CoA + oxidized [electron-transfer flavoprotein] + H(+) = (2E)-pentenoyl-CoA + reduced [electron-transfer flavoprotein] [RHEA:43456]
Step 1 of 3: isovaleryl-CoA dehydrogenase (EC 1.3.8.4); short-chain acyl-CoA dehydrogenase (EC 1.3.8.1). Genes: ivd (A0A674MG68)
  3-methylbutanoyl-CoA + oxidized [electron-transfer flavoprotein] + H(+) = 3-methylbut-2-enoyl-CoA + reduced [electron-transfer flavoprotein] [RHEA:12276]
  pentanoyl-CoA + oxidized [electron-transfer flavoprotein] + H(+) = (2E)-pentenoyl-CoA + reduced [electron-transfer flavoprotein] [RHEA:43456]
  butanoyl-CoA + oxidized [electron-transfer flavoprotein] + H(+) = (2E)-butenoyl-CoA + reduced [electron-transfer flavoprotein] [RHEA:24004]
  hexanoyl-CoA + oxidized [electron-transfer flavoprotein] + H(+) = (2E)-hexenoyl-CoA + reduced [electron-transfer flavoprotein] [RHEA:43464]
Step 1 of 3: isovaleryl-CoA dehydrogenase (EC 1.3.8.4); short-chain acyl-CoA dehydrogenase (EC 1.3.8.1). Genes: ivd (H2U8G6)
  3-methylbutanoyl-CoA + oxidized [electron-transfer flavoprotein] + H(+) = 3-methylbut-2-enoyl-CoA + reduced [electron-transfer flavoprotein] [RHEA:12276]
  pentanoyl-CoA + oxidized [electron-transfer flavoprotein] + H(+) = (2E)-pentenoyl-CoA + reduced [electron-transfer flavoprotein] [RHEA:43456]
  hexanoyl-CoA + oxidized [electron-transfer flavoprotein] + H(+) = (2E)-hexenoyl-CoA + reduced [electron-transfer flavoprotein] [RHEA:43464]
  butanoyl-CoA + oxidized [electron-transfer flavoprotein] + H(+) = (2E)-butenoyl-CoA + reduced [electron-transfer flavoprotein] [RHEA:24004]
Step 2 of 3: methylcrotonoyl-CoA carboxylase (EC 6.4.1.4). Genes: mccc2 (H2RUB0), LOC101062508 (H2SPH1)
  3-methylbut-2-enoyl-CoA + hydrogencarbonate + ATP = 3-methyl-(2E)-glutaconyl-CoA + ADP + phosphate + H(+) [RHEA:13589]
